UDP-N-acetyl-alpha-D-glucosamine biosynthesis in Pseudoalteromonas ulvae

Class: Nucleotide-sugar biosynthesis. Proteins placed by automatic annotation (unreviewed entries).

Sub-pathway: UDP-N-acetyl-alpha-D-glucosamine from N-acetyl-alpha-D-glucosamine 1-phosphate
Step 1 of 1: UDP-N-acetylglucosamine diphosphorylase (EC 2.7.7.23); glucosamine-1-phosphate N-acetyltransferase (EC 2.3.1.157). Genes: glmU (B1199_19400, A0A2C9ZZU5)
  N-acetyl-alpha-D-glucosamine 1-phosphate + UTP + H(+) = UDP-N-acetyl-alpha-D-glucosamine + diphosphate [RHEA:13509]
  alpha-D-glucosamine 1-phosphate + acetyl-CoA = N-acetyl-alpha-D-glucosamine 1-phosphate + CoA + H(+) [RHEA:13725]
